Organism: Flagellimonas lutaonensis. Proteins placed by automatic annotation (unreviewed entries).

Member: molybdopterin molybdotransferase (EC 2.10.1.1). Genes: VC82_2814 (A0A0D5YWY1)
  adenylyl-molybdopterin + molybdate = Mo-molybdopterin + AMP + H(+) [RHEA:35047]
Member: GTP 3',8-cyclase (EC 4.1.99.22). Genes: VC82_2809 (A0A0D5YWX5)
  GTP + AH2 + S-adenosyl-L-methionine = (8S)-3',8-cyclo-7,8-dihydroguanosine 5'-triphosphate + 5'-deoxyadenosine + L-methionine + A + H(+) [RHEA:49576]
Other members. Genes: VC82_1627 (A0A0D5YSG9)

Pathway: molybdopterin biosynthesis (cofactor biosynthesis) in Flagellimonas lutaonensis.
